Glycerol degradation via glycerol kinase pathway in Symbiodinium microadriaticum

Class: Polyol metabolism. Proteins placed by automatic annotation (unreviewed entries).

Other members. Genes: glpK (AK812_SmicGene33172, A0A1Q9CS91)
